superpathway of pyrimidine ribonucleosides salvage

Organism: Manihot esculenta
Source: CassavaCyc enzyme list, placed on PMN pathways by enzyme name (computationally predicted pathway/genome database)

Reaction steps:
[pyrimidine ribonucleosides salvage II]
1. H+ + H2O + cytidine => uridine + ammonium (EC 3.5.4.5; CYTIDEAM2-RXN)
   enzyme: cytidine deaminase, encoded by Manes.01G223600, Manes.05G000800
2. uridine + H2O => D-ribofuranose + uracil (EC 3.2.2.3; URIDINE-NUCLEOSIDASE-RXN)
   enzyme: uridine nucleosidase, encoded by Manes.09G056900
[pyrimidine nucleobases salvage I]
3. 5-phospho-α-D-ribose 1-diphosphate + uracil => diphosphate + UMP (EC 2.4.2.9; URACIL-PRIBOSYLTRANS-RXN)
   enzyme: uracil phosphoribosyltransferase, encoded by Manes.15G152400, Manes.15G159500, Manes.05G202600, Manes.09G096300
[pyrimidine ribonucleosides salvage I]
4. uridine + ATP => H+ + UMP + ADP (EC 2.7.1.48; URIDINEKIN-RXN)
   enzyme: uridine kinase, encoded by Manes.15G128300, Manes.15G152400, Manes.15G159500, Manes.05G084500, Manes.05G116000, Manes.05G202600, Manes.06G077500, Manes.14G093500
   follows step 1
5. cytidine + ATP => CMP + ADP + H+ (EC 2.7.1.48, 2.7.1.213; CYTIKIN-RXN)
   no enzyme is linked to this step in the database
[UTP and CTP de novo biosynthesis]
6. ATP + UMP => ADP + UDP (EC 2.7.4.22, 2.7.4.14; RXN-12002)
   enzyme: UMP kinase, encoded by Manes.05G059600, Manes.02G200000, Manes.12G152500, Manes.09G061000, Manes.14G034500, Manes.14G090800, Manes.07G092200
7. ATP + UDP => ADP + UTP (EC 2.7.4.6; UDPKIN-RXN)
   no enzyme is linked to this step in the database
8. ATP + UTP + L-glutamine + H2O => 2 H+ + ADP + phosphate + CTP + L-glutamate (EC 6.3.4.2; CTPSYN-RXN)
   enzyme: CTP synthetase, encoded by Manes.16G055100, Manes.16G061200, Manes.03G076400, Manes.01G225700, Manes.05G001700
[CMP phosphorylation]
9. ATP + CMP <=> ADP + CDP (EC 2.7.4.14, 2.7.4.25; RXN-11832)
   enzyme: CMP kinase, encoded by Manes.05G059600, Manes.02G200000, Manes.14G034500, Manes.14G090800
10. ATP + CDP => ADP + CTP (EC 2.7.4.6; CDPKIN-RXN)
   no enzyme is linked to this step in the database

Genes (24): Manes.01G223600, Manes.05G000800, Manes.09G056900, Manes.15G152400, Manes.15G159500, Manes.05G202600, Manes.09G096300, Manes.15G128300, Manes.05G084500, Manes.05G116000, Manes.06G077500, Manes.14G093500, Manes.05G059600, Manes.02G200000, Manes.12G152500, Manes.09G061000, Manes.14G034500, Manes.14G090800, Manes.07G092200, Manes.16G055100, Manes.16G061200, Manes.03G076400, Manes.01G225700, Manes.05G001700

Identifier: PWY-7196
Pathway class: Pyrimidine Nucleotide Salvage
Sub-pathways: CMP phosphorylation; UTP and CTP de novo biosynthesis; pyrimidine nucleobases salvage I; pyrimidine ribonucleosides salvage I; pyrimidine ribonucleosides salvage II
Linked pathways: cytidine -> transport
Evidence in the reference record: computational

Summary (from the reference record of this pathway):
General Background The essential ribonucleoside triphosphates (UTP and CTP) can be synthesized either de novo (see superpathway of pyrimidine ribonucleotides de novo biosynthesis) or by utilizing free pyrimidine bases (uracil and cytosine) or their nucleosides (uridine and cytidine) by importing them from the environment. Both free bases and nucleosides can be imported into the cell by specialized transporters [PMID 8982282, 22616996, 22857534]. On the other hand, nucleotides (which are phosphorylated) can not be imported due to their negative charge, and thus can not be salvaged from the environment. Salvage is very important for many types of organisms and cells. Studies with the plant Arabidopsis thaliana showed that uracil salvage is necessary for early development [PMID 19563437] and that uridine salvage plays a crucial role in photoassimilate allocation and partioning [PMID 21828290]. The inability to salvage uracil caused a light-dependent dramatic pale-green to albino phenotype, dwarfism and the inability to produce viable progeny in loss-of-function mutants [PMID 19563437]. In mammals it is generally accepted that only the liver and kidney maintain de novo pyrimidine and purine synthesis, and supply other tissues and organs, including the brain, with pyrimidine nucleosides (mainly uridine) and purine nucleosides and bases for nucleotide synthesis [PMID 11782482, 15772079, 16769123]. Any of the pyrimidine bases and pyrimidine nucleosides can in theory serve as a total source of pyrimidine for ribonucleoside triphosphates biosynthesis (and subsequently for deoxyribonucleoside triphosphates synthesis). It is well documented that yeast prefer to salvage nucleobases, while animals prefer the salvage of nucleosides. About This Pathway This superpathway combines multiple routes in which some organisms (including bacteria, yeast and plants) can salvage the pyrimidine ribonucleosides cytidine and uridine and convert them to the ribonucleotide UMP, which can serve as a precursor for the synthesis of all other pyrimidine nucleotides. Since most of the salvage enzymes have higher activity with uridine, most of the available cytidine is coverted to uridine by cytidine deaminase, EC 3.5.4.5, cytidine deaminase. Uridine is then converted to UMP in one of two routes. In the first route, this transformation is achieved in a single step by the enzyme uridine kinase (EC 2.7.1.48). In most organisms this enzyme is also active with cytidine, and thus can form CMP as well (although this has not been shown yet for the plant enzymes). In the second route, uridine is first hydrolyzed to the nucleobase uracil by uridine nucleosidase (EC 3.2.2.3), and the nucleobase is phosphoribosylated to UMP by the enzyme uracil phosphoribosyltransferase (EC 2.4.2.9). Mammals have not been included in this superpathway, since they do not have the enzyme uridine nucleosidase and thus can not convert uridine to uracil. They do utilize a nucleoside kinase-based pathway (see pyrimidine nucleobases salvage I).
